Organism: Epidermidibacterium keratini. Proteins placed by automatic annotation (unreviewed entries).

Other members. Genes: fahA (EK0264_12240, A0A7L4YQB5)

Pathway: L-phenylalanine degradation (amino-acid degradation) in Epidermidibacterium keratini.
